Glyoxylate cycle in Comamonas aquatica DA1877

Class: Carbohydrate metabolism. Proteins placed by automatic annotation (unreviewed entries).

Sub-pathway: (S)-malate from isocitrate
Step 2 of 2: malate synthase (EC 2.3.3.9). Genes: glcB (AX13_02040, A0A014MDQ9)
  glyoxylate + acetyl-CoA + H2O = (S)-malate + CoA + H(+) [RHEA:18181]
